EMBL GEMs Leptothrix cholodnii SP 6, a genome-scale metabolic model of Leptothrix cholodnii SP 6: subsystems with one or two reactions
The model file names no subsystems; reactions are grouped by the subsystem or pathway that their identifiers have in BiGG, VMH, KEGG or MetaCyc, so a group may be only a fragment of its pathway.

Benzoate degradation
- CoA + 3-Oxoadipyl-CoA -> Acetyl-CoA + Succinyl-CoA in the cytosol. 3-oxoadipyl-CoA thiolase (EC 2.3.1.174), encoded by WP_012345878.1 or WP_012347113.1.

Urea cycle and metabolism of amino groups
- 4-Aminobutanal + H2O + NADP+ -> 4-Aminobutanoate + 2 H+ + NADPH in the cytosol. 4-Aminobutyraldehyde:NAD+ oxidoreductase (EC 1.2.1.3), encoded by WP_012347131.1 or WP_012349276.1.

Propanoate metabolism
- ATP + CoA + Propionate (n-C3:0) -> AMP + Propanoyl-CoA + Diphosphate in the cytosol. Acetyl-CoA synthase (propionate) (EC 6.2.1.17), encoded by WP_012348074.1.
- CoA + NAD+ + (S)-Methylmalonate semialdehyde -> CO2 + NADH + Propanoyl-CoA in the cytosol. (S)-Methylmalonate semialdehyde:NAD+ oxidoreductase (CoA-propanoylating) (EC 1.2.1.27), encoded by WP_012348337.1.

Pyruvate Met
- Acetyl phosphate + H2O -> Acetate + H+ + Phosphate in the cytosol. Acylphosphatase (2) (EC 3.6.1.7), encoded by WP_012348284.1.

Nucleotides and nucleic acids
- ATP + Deoxycytidine -> ADP + DCMP + H+ in the cytosol. Deoxycytidine kinase (EC 2.7.1.145, 2.7.1.213, 2.7.1.74), no gene assigned.
- 2 H2O + O2 + Urate -> Allantoin + CO2 + Hydrogen peroxide in the cytosol. Uricase (EC 1.7.3.3), encoded by WP_012346133.1.

Purine synthesis
- Adenosine + GTP -> AMP + GDP + H+ in the cytosol. Adenosine kinase, encoded by WP_012345423.1.
- Adenosine + DGTP -> AMP + DGDP + H+ in the cytosol. Adenosine kinase, encoded by WP_012345423.1.

Coenzymes and prosthetic groups
- 5-amino-1-(5-phospho-D-ribosyl)imidazole + H2O -> 4-Amino-5-hydroxymethyl-2-methylpyrimidine + Glycolaldehyde + 0.5 O2 + Phosphate in the cytosol. 4 amino 5 hydroxymethyl 2 methylpyrimidine synthetase, encoded by WP_012347451.1.

Purine metabolism (De novo)
- 5-amino-1-(5-phospho-D-ribosyl)imidazole + ATP + CO2 + H2O -> 5-amino-1-(5-phospho-D-ribosyl)imidazole-4-carboxylate + ADP + 2 H+ + Phosphate in the cytosol. Phosphoribosylaminoimidazole carboxylase  ATP dependent, encoded by WP_012345403.1 and WP_050757446.1.

TCA cycle
- NAD+ + Dihydrolipoamide -> H+ + NADH + Lipoamide in the cytosol. Pyruvate dehydrogenase (dihydrolipoamide dehydrogenase) reversible (EC 1.8.1.4), encoded by WP_012346737.1 or WP_012347900.1.
- 2-Oxoglutarate + H+ + Lipoamide <-> CO2 + S Succinyldihydrolipoamide in the cytosol. Oxoglutarate dehydrogenase (lipoamide) (EC 1.2.4.2), encoded by WP_012347903.1.

Stickland Reaction
- 2-Oxoglutarate + D-Alanine <-> D-Glutamate + Pyruvate in the cytosol. D-alanine transaminase (EC 2.6.1.21), encoded by WP_012349230.1.

Redox Metabolism
- Formaldehyde + H2O + NAD+ -> Formate + 2 H+ + NADH in the cytosol. Aldehyde dehydrogenase  formaldehyde  NAD (EC 1.2.1.46), encoded by WP_012345962.1.

beta-Alanine metabolism
- Beta-Alanine + Pyruvate <-> L-Alanine + Malonate semialdehyde in the cytosol. B alanine pyruvate aminotransferase (EC 2.6.1.18), no gene assigned.

Urea cycle/amino group metabolism
- L-Arginine + H2O -> Ornithine + Urea in the cytosol. Arginase (EC 3.5.3.1), encoded by WP_043704153.1.

Glycine, serine and threonine metabolism
- Betaine aldehyde + H2O + NAD+ -> Glycine betaine + 2 H+ + NADH in the cytosol. Betaine-aldehyde dehydrogenase (EC 1.2.1.8), encoded by WP_012345962.1.
- Glycine + H+ + Lipoylprotein -> CO2 + S Aminomethyldihydrolipoylprotein in the cytosol. Glycine-cleavage complex (EC 1.4.4.2), no gene assigned.

Alternate Carbon and Nitrogen source, Amines and Polyamines Metabolism
- Betaine aldehyde + H2O + NADP+ -> Glycine betaine + 2 H+ + NADPH in the cytosol. Betaine-aldehyde dehydrogenase (EC 1.2.1.8), encoded by WP_012345962.1.
- H2O + Choline sulfate -> Choline + H+ + Sulfate in the cytosol. CHOLINE-SULFATASE-RXN (EC 3.1.6.6), no gene assigned.

Starch and sucrose metabolism
- H2O + Cellobiose -> 2 D-Glucose in the cytosol. Beta-glucosidase (EC 3.2.1.74), encoded by WP_012349322.1.
- H2O + Maltose -> 2 D-Glucose in the cytosol. Alpha glucosidase (EC 3.2.1.20), encoded by WP_012348328.1 or WP_012348330.1.

Other Amino Acid Metabolism
- Choline + NAD+ -> Betaine aldehyde + H+ + NADH in the cytosol. Choline dehydrogenase (EC 1.1.1.1), encoded by WP_012345225.1.
- L-Alanine + Reduced glutathione -> Cys-Gly + 5 L Glutamyl L alanine in the cytosol. G glutamyltransferase (EC 2.3.2.2), encoded by WP_012347581.1 and WP_012348810.1.

Transport, ABC system
- ATP [cytosol] + H2O [cytosol] + Choline sulfate [periplasm] -> ADP [cytosol] + H+ [cytosol] + Phosphate [cytosol] + Choline sulfate [cytosol]. Choline sulfate ABC transporter, no gene assigned.
- ATP [cytosol] + H2O [cytosol] + Urea [periplasm] -> ADP [cytosol] + H+ [cytosol] + Phosphate [cytosol] + Urea [cytosol]. Urea transport via ABC system (periplasm), encoded by WP_012346115.1 and WP_012346116.1 and WP_012346117.1 and WP_012346118.1 and WP_012346119.1.

cyanophycin metabolism
- 2 H2O + Cyanophycin (multi-Larginyl-poli [L--aspartic acid]) polimer (n+2) -> L-Arginine + L-Aspartate + Cyanophycin (multi-Larginyl-poli [L--aspartic acid]) polimer (n) in the cytosol. Cyanophycinase, no gene assigned.
- L-Arginine + L-Aspartate + 2 ATP + Cyanophycin (multi-Larginyl-poli [L--aspartic acid]) polimer (n) -> 2 ADP + 2 H+ + 2 Phosphate + Cyanophycin (multi-Larginyl-poli [L--aspartic acid]) polimer (n+2) in the cytosol. Cyanophycin sinthetase, encoded by WP_012349037.1.

Membrane bioenergetics
- 4 H+ [cytosol] + 0.5 O2 [cytosol] + Menaquinol 7 [cytosol] -> H2O [cytosol] + 4 H+ [extracellular space] + Menaquinone 7 [cytosol]. Menauinol oxidase  72 protons, no gene assigned.
- H+ + NADH + Menaquinone 7 -> NAD+ + Menaquinol 7 in the cytosol. NADH dehydrogenase  Menaquinone 7  no proton, encoded by WP_012346735.1.

Purine metabolism
- ATP + Deoxyadenosine -> ADP + DAMP + H+ in the cytosol. Deoxyadenosine kinase (EC 2.7.1.76), no gene assigned.
- ATP + Deoxyguanosine -> ADP + DGMP + H+ in the cytosol. Deoxyguanosine kinase (EC 2.7.1.113, 2.7.1.145, 2.7.1.74), no gene assigned.

Secondary transporters
- 2-Dehydro-3-deoxy-D-gluconate [extracellular space] + H+ [extracellular space] <-> 2-Dehydro-3-deoxy-D-gluconate [cytosol] + H+ [cytosol]. 2-dehydro-3-deoxy-D-gluconate transport via proton symport, reversible, no gene assigned.
- H+ [extracellular space] + D-Sorbitol [extracellular space] -> H+ [cytosol] + D-Sorbitol [cytosol]. D sorbitol transport in via proton symport, no gene assigned.

Folate biosynthesis
- Dihydroneopterin -> Glycolaldehyde + 2 Amino 4 hydroxy 6 hydroxymethyl 7 8 dihydropteridine in the cytosol. Dihydroneopterin aldolase, no gene assigned.
- 4-Aminobenzoate + 2 Amino 4 hydroxy 6 hydroxymethyl 7 8 dihydropteridine -> Dihydropteroate + H2O in the cytosol. Dihydropteroate synthase, encoded by WP_012347835.1.

Phenylacetyl-CoA pathway
- CoA + 2 H2O + 1,2-Dihydroxy-1,2-dihydrophenylacetyl-CoA -> (3S)-3-Hydroxyadipyl-CoA + Acetyl-CoA + H+ + H2 in the cytosol. 1,2-Dihydroxy-1,2-dihydrophenylacetyl-CoA Hydratase/Isomerase/Ketothiolase complex, encoded by (WP_012345077.1 and WP_012347426.1 and WP_012348657.1) or (WP_012345878.1 and WP_012347426.1 and WP_012348569.1).

Riboflavin metabolism
- GTP + 3 H2O -> Formate + 2 H+ + Diphosphate + 2 5 Diamino 6 hydroxy 4 5 phosphoribosylamino pyrimidine in the cytosol. GTP cyclohydrolase II, encoded by WP_012345889.1 or WP_012347954.1.
- H+ + H2O + 2 5 Diamino 6 hydroxy 4 5 phosphoribosylamino pyrimidine -> 5-Amino-6-(5'-phosphoribosylamino)uracil + Ammonium in the cytosol. Diaminohydroxyphosphoribosylaminopyrimidine deaminase, encoded by WP_012347953.1.

Methane metabolism
- Formate + NAD+ -> CO2 + NADH in the cytosol. Formate dehydrogenase (EC 1.2.1.2), encoded by WP_012347769.1 and WP_012347770.1 and WP_012347771.1 and WP_043705429.1.

Metal Respiration
- Fe3+ + Outer Membrane Cytochrome c reduced (high potential) -> Fe2+ + Outer Membrane Cytochrome c type oxidized (high potential) in the extracellular space. Fe (III) Reductase: G sulfurreducens, encoded by WP_012346572.1 or WP_012349118.1.

Photosynthesis
- H+ + NADP+ + 2 Reduced ferredoxin <-> NADPH + 2 Oxidized ferredoxin in the cytosol. Ferredoxin---NADP+ reductase (EC 1.18.1.2), no gene assigned.

Glycolysis
- FAD [cytosol] + D-Gluconate [periplasm] <-> FADH2 [cytosol] + 2-Dehydro-D-gluconate [periplasm]. GADktpp (EC 1.1.99.3), no gene assigned.

One carbon pool by folate
- 5,6,7,8-Tetrahydrofolate + S Aminomethyldihydrolipoylprotein -> 5,10-Methylenetetrahydrofolate + Ammonium + Dihydrolipolprotein in the cytosol. Glycine cleavage complex (EC 2.1.2.10), encoded by WP_012345192.1.

Membrane Metabolism
- 5 L Glutamyl L alanine -> L-Alanine + 5-Oxoproline in the cytosol. GGLUCT2, no gene assigned.

Glyoxylate and dicarboxylate metabolism
- Glycolate + O2 -> Glyoxylate + Hydrogen peroxide in the cytosol. Glycolate oxidase (EC 1.1.3.15), encoded by WP_012345785.1 or (WP_012346201.1 and WP_012348263.1 and WP_012348264.1).
- Glyoxylate + H2O + NAD+ -> 2 H+ + NADH + Oxalate in the cytosol. Glyoxylate oxidase, encoded by WP_012345962.1 or WP_012347131.1 or WP_012349276.1.

Calvin cycle/Pentose phosphate pathway
- (R)-S-Lactoylglutathione <-> Reduced glutathione + Methylglyoxal in the cytosol. Glyoxalase I; Ni-dependent (EC 4.4.1.5), encoded by WP_012347934.1.

Glutathione metabolism
- 2 Reduced glutathione + Hydrogen peroxide -> Oxidized glutathione + 2 H2O in the cytosol. Glutathione peridoxase (EC 1.11.1.9), encoded by WP_012345498.1.
- ATP + 2 H2O + 5-Oxoproline -> ADP + L-Glutamate + H+ + Phosphate in the cytosol. 5-Oxoproline amidohydrolase (ATP-hydrolysing) (ir) (EC 3.5.2.9), encoded by WP_012347150.1.

Terpenoid backbone biosynthesis
- Hydroxymethylglutaryl CoA -> Acetoacetate + Acetyl-CoA in the cytosol. Hydroxymethylglutaryl-CoA lyase (EC 4.1.3.4), encoded by WP_012345482.1 or WP_012347142.1.
- 2-C-methyl-D-erythritol 2,4-cyclodiphosphate + NADPH -> 1-hydroxy-2-methyl-2-(E)-butenyl 4-diphosphate + H2O + NADP+ in the cytosol. 2C-methyl-D-erythritol 2,4 cyclodiphosphate dehydratase, encoded by WP_012347887.1.

Citrate cycle (TCA cycle)
- Isocitrate + NAD+ <-> 2-Oxoglutarate + CO2 + NADH in the cytosol. Isocitrate dehydrogenase (NAD) (EC 1.1.1.41), encoded by WP_012349242.1.

Nucleotide Metabolism
- H+ + H2O + 5-Methylcytosine <-> Ammonium + Thymine in the cytosol. 5-Methylcytosine aminohydrolase (EC 3.5.4.1), encoded by WP_012347062.1.

1 2 Propanediol Catabolism
- CoA + NAD+ + Propanal <-> H+ + NADH + Propanoyl-CoA in the cytosol. Methylmalonate-semialdehyde dehydrogenase (propanol) (EC 1.2.1.87), encoded by WP_012348337.1.

Inositol Metabolism
- CoA + Malonate semialdehyde + NAD+ -> Acetyl-CoA + CO2 + NADH in the cytosol. Methylmalonate-semialdehyde dehydrogenase (malonic semialdehyde) (EC 1.2.1.27), encoded by WP_012348337.1.

Other
- H+ + Ammonia <-> Ammonium in the cytosol. Ammomnium proton dissociation, spontaneous (no gene).

Biomass and maintenance functions
- ATP + H2O -> ADP + H+ + Phosphate in the cytosol. Nucleoside-triphosphatase (ATP) (EC 3.6.4.9), encoded by WP_012346016.1 or WP_012347597.1 or WP_012347836.1.
- ATP + H2O -> ADP + H+ + Phosphate in the cytosol. ATP maintenance requirement (EC 3.6.1.15, 3.6.1.3, 3.6.1.5), spontaneous (no gene).

Amino Acid Metabolism
- N2-Acetyl-L-ornithine + L-Glutamate <-> N-Acetyl-L-glutamate + Ornithine in the cytosol. Ornithine transacetylase (EC 2.3.1.35), encoded by WP_012345781.1 or WP_012348387.1.

Gluconeogenesis
- H+ + Pyruvate + Lipoamide -> CO2 + S-Acetyldihydrolipoamide in the cytosol. Pyruvate dehydrogenase (lipoamide) (EC 1.2.4.1), encoded by WP_012346674.1.
- CoA + S-Acetyldihydrolipoamide <-> Acetyl-CoA + Dihydrolipoamide in the cytosol. Pyruvate dehydrogenase (dihydrolipoamide) reversible (EC 2.3.1.12), encoded by WP_012346675.1.

Phenylalanine metabolism
- H2 + O2 + Phenylacetyl-CoA -> 1,2-Dihydroxy-1,2-dihydrophenylacetyl-CoA in the cytosol. Phenylacetyl-CoA oxygenase/reductase, encoded by (WP_012348570.1 and WP_012348572.1 and WP_012348573.1 and WP_012348574.1 and WP_012348575.1) or (WP_012348572.1 and WP_012348573.1 and WP_012348574.1 and WP_012348575.1 and WP_012349339.1).

Fatty Acid Metabolism
- H2O + Phosphatidyl 1D myo inositol -> 1,2-Diacyl-sn-glycerol (dihexadecanoyl, n-C16:0) + H+ + 1D-myo-Inositol 1-phosphate in the cytosol. PLCD, no gene assigned.

Respiration
- ATP + Diphosphate -> ADP + Inorganic triphosphate in the cytosol. Polyphosphate kinase, encoded by WP_012348602.1 or WP_012349256.1.
- ATP + Phosphate -> ADP + Diphosphate in the cytosol. Polyphosphate kinase, encoded by WP_012349256.1.

Raffinose Metabolism
- H2O + Raffinose -> D-Fructose + Melibiose in the cytosol. Raffinose hydrolyzing enzyme (EC 3.2.1.26), encoded by WP_012348302.1.

Alternate Carbon source
- H2O + Raffinose -> D-Fructose + Melibiose in the periplasm. Raffinose hydrolase (EC 3.2.1.26), encoded by WP_012348302.1.

Pentose and glucuronate interconversions
- H+ [extracellular space] + Ribitol [extracellular space] -> H+ [cytosol] + Ribitol [cytosol]. Ribitol transport in via proton symporter, no gene assigned.
- NAD+ + Ribitol <-> H+ + NADH + D-Ribulose in the cytosol. Ribitol dehydrogenase (EC 1.1.1.56), encoded by WP_012348187.1.

Glycogen and sucrose metabolism
- D-Fructose 6-phosphate + UDPglucose -> H+ + Sucrose 6-phosphate + UDP in the cytosol. Sucrose phosphate synthase (EC 2.4.1.14), encoded by WP_012345059.1.

Oxidoreduction of electron transfer metabolites
- H+ + NADPH + Succinyl-CoA <-> CoA + NADP+ + Succinic semialdehyde in the cytosol. Succinyl-coA reductase (NADPH) (EC 1.2.1.76), encoded by WP_012347030.1.

SUCC transport
- ATP [cytosol] + H2O [cytosol] + Succinate [extracellular space] -> ADP [cytosol] + H+ [cytosol] + Phosphate [cytosol] + Succinate [cytosol]. Succinate transport via ABC system, encoded by WP_012345453.1.

Phosphate and sulfur
- 4 H+ + 3 NADPH + Sulfite -> 3 H2O + Hydrogen sulfide + 3 NADP+ in the cytosol. Sulfite reductase  NADPH2 (EC 1.8.1.2), no gene assigned.

Lipopolysaccharide biosynthesis
- DTDP-L-rhamnose + NADP+ <-> DTDP-4-dehydro-6-deoxy-L-mannose + H+ + NADPH in the cytosol. DTDP-4-dehydrorhamnose reductase (EC 1.1.1.133), no gene assigned.

Cofactor and Prosthetic Group Metabolism
- Hydrogen peroxide + Reduced thioredoxin -> 2 H2O + Oxidized thioredoxin in the cytosol. Hydrogen peroxide reductase (thioredoxin) (EC 1.11.1.16), encoded by (WP_012347055.1 and WP_012347824.1) or (WP_012347055.1 and WP_012349102.1).

ATP-driven transport
- ATP [cytosol] + H2O [cytosol] + L-Threonine [extracellular space] -> ADP [cytosol] + H+ [cytosol] + Phosphate [cytosol] + L-Threonine [cytosol]. L-threonine transport via ABC system, encoded by WP_012345794.1 and WP_012345795.1 and WP_012345796.1 and WP_012346245.1 and WP_012348691.1.

Tryptophan metabolism
- 2-Oxoglutarate + L-Tryptophan <-> L-Glutamate + Indolepyruvate in the cytosol. Tryptophan transaminase (EC 2.6.1.27), encoded by WP_012345958.1 or WP_012346525.1 or WP_012348540.1.

Aminosugar metabolism
- H2O + UDP-N-acetyl-D-glucosamine -> N-Acetyl-D-mannosamine + H+ + UDP in the cytosol. UDP-N-acetyl-D-glucosamine 2-epimerase (Hydrolysis) (EC 5.1.3.7), encoded by WP_012348506.1.

UREA CYCLE
- 2 H+ + H2O + Urea -> CO2 + 2 Ammonium in the cytosol. Urease (EC 3.5.1.5), encoded by (WP_012346107.1 and WP_012346108.1 and WP_012346110.1) or (WP_012345622.1 and WP_012346101.1 and WP_012346102.1 and WP_012346107.1 and WP_012346108.1 and WP_012346110.1 and WP_012346123.1).